Thiamine biosynthesis in Gynuella sunshinyii YC6258

Genome GCF_000940805.1 (Gammaproteobacteria); 7 of 11 orthologous groups present.

- ThiC, 4-amino-2-methyl-5-hydroxymethylpyrimidine (HMP) synthase ThiC (COG0422; EC 4.1.99.17): YC6258_RS26005 (WP_044619450.1, 603 aa)
  5-amino-1-(5-phospho-beta-D-ribosyl)imidazole + S-adenosyl-L-methionine = 4-amino-2-methyl-5-(phosphooxymethyl)pyrimidine + CO + 5'-deoxyadenosine + formate + L-methionine + 3 H(+)
- ThiD, Hydroxymethylpyrimidine/phosphomethylpyrimidine kinase (COG0351; EC 2.7.1.49;EC 2.7.4.7): YC6258_RS31105 (WP_044619454.1, 480 aa)
  4-amino-5-hydroxymethyl-2-methylpyrimidine + ATP = 4-amino-2-methyl-5-(phosphooxymethyl)pyrimidine + ADP + H(+); 4-amino-2-methyl-5-(phosphooxymethyl)pyrimidine + ATP = 4-amino-2-methyl-5-(diphosphooxymethyl)pyrimidine + ADP
- ThiS, Sulfur carrier protein ThiS (COG2104): YC6258_RS26015 (WP_044619452.1, 65 aa)
- ThiE, Thiamine monophosphate synthase (COG0352; EC 2.5.1.3): YC6258_RS31105 (WP_044619454.1, 480 aa)
  (1) 2-[(2R,5Z)-2-carboxy-4-methylthiazol-5(2H)-ylidene]ethyl phosphate + 4-amino-2-methyl-5-(diphosphooxymethyl)pyrimidine + 2 H(+) = thiamine phosphate + CO2 + diphosphate. (2) 2-(2-carboxy-4-methylthiazol-5-yl)ethyl phosphate + 4-amino-2-methyl-5-(diphosphooxymethyl)pyrimidine + 2 H(+) = thiamine phosphate + CO2 + diphosphate. (3) 4-methyl-5-(2-phosphooxyethyl)-thiazole + 4-amino-2-methyl-5-(diphosphooxymethyl)pyrimidine + H(+) = thiamine phosphate + diphosphate
- ThiI, Adenylyl- and sulfurtransferase ThiI (COG0301; EC 2.8.1.4): YC6258_RS08650 (WP_044616642.1, 484 aa)
  [ThiI sulfur-carrier protein]-S-sulfanyl-L-cysteine + a uridine in tRNA + 2 reduced [2Fe-2S]-[ferredoxin] + ATP + H(+) = [ThiI sulfur-carrier protein]-L-cysteine + a 4-thiouridine in tRNA + 2 oxidized [2Fe-2S]-[ferredoxin] + AMP + diphosphate
- ThiG, Thiazole synthase ThiGH, ThiG subunit (COG2022; EC 2.8.1.10): YC6258_RS26020 (WP_044619453.1, 260 aa)
  [ThiS sulfur-carrier protein]-C-terminal-Gly-aminoethanethioate + 2-iminoacetate + 1-deoxy-D-xylulose 5-phosphate = [ThiS sulfur-carrier protein]-C-terminal Gly-Gly + 2-[(2R,5Z)-2-carboxy-4-methylthiazol-5(2H)-ylidene]ethyl phosphate + 2 H2O + H(+)
- ThiL, Thiamine monophosphate kinase (COG0611; EC 2.7.4.16): YC6258_RS21430 (WP_044618723.1, 310 aa)
  thiamine phosphate + ATP = thiamine diphosphate + ADP
Not found in this genome: ThiH (COG1060), ThiM (COG2145), ThiN (COG1564), ThiR (COG1992)
